A KEGG organism pathway
Organism: Streptomyces solicathayae (Prokaryotes > Bacteria > Actinomycetota > Streptomyces)
Derived from the reference map by orthology, which does not show that the pathway is active here.
Only part of this genome's gene assignments is listed here.

[Reaction sequence 1 (genes listed for only part of it)]
Step 1: Phosphoenolpyruvate => Oxaloacetate. Orthophosphate + Oxaloacetate <=> H2O + Phosphoenolpyruvate + CO2 (R00345, EC 4.1.1.31). Catalysed by phosphoenolpyruvate carboxylase: ppc (R2D22_22115).
Step 2: Oxaloacetate => (S)-Malate. Reaction R00343.
Step 3: (S)-Malate <=> Pyruvate + CO2. Reaction R00216.
Step 4: Pyruvate => Phosphoenolpyruvate. ATP + Pyruvate + Orthophosphate <=> AMP + Phosphoenolpyruvate + Diphosphate (R00206, EC 2.7.9.1). Catalysed by pyruvate, orthophosphate dikinase: ppdK (R2D22_25155).

[Further reactions]
  D-Glyceraldehyde 3-phosphate <=> Glycerone phosphate (R01015, EC 5.3.1.1). Catalysed by triosephosphate isomerase (TIM): tpiA (R2D22_28255).
  D-Fructose 1,6-bisphosphate => D-Fructose 6-phosphate. D-Fructose 1,6-bisphosphate + H2O <=> D-Fructose 6-phosphate + Orthophosphate (R00762, EC 3.1.3.11). Catalysed by fructose-1,6-bisphosphatase II: glpX (R2D22_13235).
  D-Fructose 6-phosphate + D-Glyceraldehyde 3-phosphate <=> D-Erythrose 4-phosphate + D-Xylulose 5-phosphate (R01067, EC 2.2.1.1). Catalysed by transketolase: R2D22_05730.
  D-Erythrose 4-phosphate + D-Fructose 6-phosphate => Sedoheptulose 7-phosphate + D-Glyceraldehyde 3-phosphate. Sedoheptulose 7-phosphate + D-Glyceraldehyde 3-phosphate <=> D-Erythrose 4-phosphate + D-Fructose 6-phosphate (R08575, EC 2.2.1.2). Catalysed by transaldolase: tal (R2D22_28305).
  Sedoheptulose 7-phosphate + D-Glyceraldehyde 3-phosphate <=> D-Ribose 5-phosphate + D-Xylulose 5-phosphate (R01641, EC 2.2.1.1). Catalysed by transketolase: R2D22_05730.
  D-Xylulose 5-phosphate => D-Ribulose 5-phosphate. D-Ribulose 5-phosphate <=> D-Xylulose 5-phosphate (R01529, EC 5.1.3.1). Catalysed by ribulose-phosphate 3-epimerase: rpe (R2D22_30795).

Name of this pathway: Carbon fixation in photosynthetic organisms - Streptomyces solicathayae
KEGG pathway ssli00710
Class: Metabolism > Energy metabolism
